One subsystem of ecYeastGEM_batch (ecModels, model), a genome-scale metabolic model of Saccharomyces cerevisiae S288C: 1164 reactions and 294 genes (part 1 of 7).

- 2-dehydropantoate + H+ + NADPH + 1.1111e-05 prot_P38787 => (R)-pantoate + NADP(+) in the cytoplasm. 2-dehydropantoate 2-reductase (No1), encoded by PAN5.
- (R)-pantoate + ATP + beta-alanine + 0.0017361 prot_P40459 => (R)-pantothenate + AMP + diphosphate + H+ in the cytoplasm. pantothenate synthase (No1), encoded by PAN6.
- acetaldehyde + H2O + NADP(+) + 1.2626e-05 prot_P54115 => acetate + 2 H+ + NADPH in the cytoplasm. aldehyde dehydrogenase (acetaldehyde, NADP) (No1), encoded by ALD6.
- acetate + ATP + coenzyme A => pmet_r_0112 in the cytoplasm. acetyl-CoA synthetase (arm), encoded by ACS1 or ACS2.
- pmet_r_0112 + 4.4516e-06 prot_Q01574 => acetyl-CoA + AMP + diphosphate in the cytoplasm. acetyl-CoA synthetase (No1), encoded by ACS1.
- 3-methyl-2-oxobutanoate + acetyl-CoA + H2O => pmet_r_0024 in the cytoplasm. 2-isopropylmalate synthase (arm), encoded by LEU4 or LEU9.
- pmet_r_0024 + 2.0143e-05 prot_P06208 => 2-isopropylmalate + coenzyme A + H+ in the cytoplasm. 2-isopropylmalate synthase (No1), encoded by LEU4.
- 2-isopropylmalate + 2.9965e-05 prot_P07264 => 2-isopropylmaleic acid + H2O in the cytoplasm. 2-isopropylmalate hydratase (reversible) (No1), encoded by LEU1.
- 2-isopropylmaleic acid + H2O + 2.9965e-05 prot_P07264 => 2-isopropylmalate in the cytoplasm. 2-isopropylmalate hydratase (No1), encoded by LEU1.
- 2-isopropylmaleic acid + H2O + 2.9965e-05 prot_P07264 => (2R,3S)-3-isopropylmalate in the cytoplasm. 3-isopropylmalate dehydratase (reversible) (No1), encoded by LEU1.
- (2R,3S)-3-isopropylmalate + 2.9965e-05 prot_P07264 => 2-isopropylmaleic acid + H2O in the cytoplasm. 3-isopropylmalate dehydratase (No1), encoded by LEU1.
- (2R,3S)-3-isopropylmalate + NAD + 3.0694e-05 prot_P04173 => (2S)-2-isopropyl-3-oxosuccinate + H+ + NADH in the cytoplasm. 3-isopropylmalate dehydrogenase (No1), encoded by LEU2.
- (2S)-2-isopropyl-3-oxosuccinate + H+ + 2.2474e-07 prot_P47176 => 4-methyl-2-oxopentanoate + carbon dioxide in the cytoplasm. 2-oxo-4-methyl-3-carboxypentanoate decarboxylation (No1), encoded by BAT2.
- 4-methyl-2-oxopentanoate + H+ + 3.268e-05 prot_Q07471 => 3-methylbutanal + carbon dioxide in the cytoplasm. 4-methyl-2-oxopentanoate decarboxylase (No1), encoded by THI3.
- 3-methylbutanal + H+ + NADH => pmet_r_0179 in the cytoplasm. aldehyde dehydrogenase (isoamyl alcohol, NAD) (arm), encoded by ADH5 or SFA1 or ADH1.
- 3.1281e-05 prot_P38113 + pmet_r_0179 => isoamylol + NAD in the cytoplasm. aldehyde dehydrogenase (isoamyl alcohol, NAD) (No1), encoded by ADH5.
- 8.0515e-06 prot_P32771 + pmet_r_0179 => isoamylol + NAD in the cytoplasm. aldehyde dehydrogenase (isoamyl alcohol, NAD) (No2), encoded by SFA1.
- 3.0864e-07 prot_P00330 + pmet_r_0179 => isoamylol + NAD in the cytoplasm. aldehyde dehydrogenase (isoamyl alcohol, NAD) (No3), encoded by ADH1.
- 3-methylbutanal + H+ + NADPH => pmet_r_0181 in the cytoplasm. aldehyde dehydrogenase (isoamyl alcohol, NADP) (arm), encoded by ADH7 or ADH6.
- 2.8993e-08 prot_P25377 + pmet_r_0181 => isoamylol + NADP(+) in the cytoplasm. aldehyde dehydrogenase (isoamyl alcohol, NADP) (No1), encoded by ADH7.
- H2O + indol-3-ylacetaldehyde + NADP(+) + 1.2626e-05 prot_P54115 => 2 H+ + indole-3-acetate + NADPH in the cytoplasm. aldehyde dehydrogenase (indole-3-acetaldehyde, NADP) (No1), encoded by ALD6.
- D-glucose 6-phosphate + NADP(+) + 4.3897e-07 prot_P11412 => 6-O-phosphono-D-glucono-1,5-lactone + H+ + NADPH in the cytoplasm. glucose 6-phosphate dehydrogenase (No1), encoded by ZWF1.
- 6-O-phosphono-D-glucono-1,5-lactone + H2O => pmet_r_0091 in the cytoplasm. 6-phosphogluconolactonase (arm), encoded by SOL4 or SOL3.
- pmet_r_0091 + 2.7778e-05 prot_P53315 => 6-phospho-D-gluconate + H+ in the cytoplasm. 6-phosphogluconolactonase (No1), encoded by SOL4.
- 6-phospho-D-gluconate + NADP(+) => pmet_r_0889 in the cytoplasm. phosphogluconate dehydrogenase (arm), encoded by GND2 or GND1.
- pmet_r_0889 + 7.6313e-06 prot_P53319 => carbon dioxide + D-ribulose 5-phosphate + NADPH in the cytoplasm. phosphogluconate dehydrogenase (No1), encoded by GND2.
- D-ribulose 5-phosphate + 3.9683e-05 prot_Q99258 => 2-hydroxy-3-oxobutyl phosphate + formate + H+ in the cytoplasm. 3,4-dihydroxy-2-butanone-4-phosphate synthase (No1), encoded by RIB3.
- 2-hydroxy-3-oxobutyl phosphate + 5-amino-6-(D-ribitylamino)uracil + 1.2025e-05 prot_P50861 => 6,7-dimethyl-8-(1-D-ribityl)lumazine + H+ + 2 H2O + phosphate in the cytoplasm. riboflavin synthase (No1), encoded by RIB4.
- 2 6,7-dimethyl-8-(1-D-ribityl)lumazine + H+ + 0.020576 prot_P38145 => 5-amino-6-(D-ribitylamino)uracil + riboflavin in the cytoplasm. riboflavin synthase (No1), encoded by RIB5.
- ATP + riboflavin + 0.0027778 prot_Q03778 => ADP + FMN + H+ in the cytoplasm. riboflavin kinase (No1), encoded by FMN1.
- ATP + FMN + H+ + 0.33548 prot_P38913 => diphosphate + FAD in the cytoplasm. FMN adenylyltransferase (No1), encoded by FAD1.
- D-ribulose 5-phosphate + 2.8935e-05 prot_Q12189 => ribose-5-phosphate in the cytoplasm. ribose-5-phosphate isomerase (No1), encoded by RKI1.
- ATP + ribose-5-phosphate => pmet_r_0916 in the cytoplasm. phosphoribosylpyrophosphate synthetase (arm), encoded by (PRS1 and PRS2) or (PRS1 and PRS3) or (PRS1 and PRS4) or (PRS2 and PRS5) or (PRS4 and PRS5).
- pmet_r_0916 + 2.37417e-07 prot_P32895 + 0.00042088 prot_P38620 => AMP + H+ + PRPP in the cytoplasm. phosphoribosylpyrophosphate synthetase (No1), encoded by PRS1 and PRS2.
- anthranilate + PRPP + 9.5785e-05 prot_P07285 => diphosphate + N-(5-phospho-beta-D-ribosyl)anthranilate in the cytoplasm. anthranilate phosphoribosyltransferase (No1), encoded by TRP4.
- N-(5-phospho-beta-D-ribosyl)anthranilate + 4.0258e-06 prot_P00912 => 1-(2-carboxyphenylamino)-1-deoxy-D-ribulose 5-phosphate in the cytoplasm. phosphoribosylanthranilate isomerase (No1), encoded by TRP1.
- 1-(2-carboxyphenylamino)-1-deoxy-D-ribulose 5-phosphate + H+ + 2.5025e-05 prot_P00937 => 1-C-(indol-3-yl)glycerol 3-phosphate + carbon dioxide + H2O in the cytoplasm. indole-3-glycerol-phosphate synthase (No1), encoded by TRP3.
- 1-C-(indol-3-yl)glycerol 3-phosphate + L-serine + 3.58076e-07 prot_P00931 => glyceraldehyde 3-phosphate + H2O + L-tryptophan in the cytoplasm. tryptophan synthase (indoleglycerol phosphate) (No1), encoded by TRP5.
- glyceraldehyde 3-phosphate + NAD + phosphate => pmet_r_0486 in the cytoplasm. glyceraldehyde-3-phosphate dehydrogenase (arm), encoded by TDH3 or TDH1 or TDH2.
- pmet_r_0486 + 3.0525e-05 prot_P00359 => 1,3-bisphospho-D-glycerate + H+ + NADH in the cytoplasm. glyceraldehyde-3-phosphate dehydrogenase (No1), encoded by TDH3.
- 1,3-bisphospho-D-glycerate + 4.8225e-07 prot_P00950 => 2,3-bisphospho-D-glyceric acid + H+ in the cytoplasm. diphosphoglyceromutase (No1), encoded by GPM1.
- 2,3-bisphospho-D-glyceric acid + H+ + 4.8225e-07 prot_P00950 => 1,3-bisphospho-D-glycerate in the cytoplasm. diphosphoglyceromutase (reversible) (No1), encoded by GPM1.
- 1,3-bisphospho-D-glycerate + ADP + 5.1757e-07 prot_P00560 => 3-phosphonato-D-glycerate(3-) + ATP in the cytoplasm. phosphoglycerate kinase (No1), encoded by PGK1.
- 3-phosphonato-D-glycerate(3-) => pmet_r_0893 in the cytoplasm. phosphoglycerate mutase (arm), encoded by YOR283W or GPM1.
- pmet_r_0893 + 3.3347e-07 prot_Q12040 => 2-phospho-D-glyceric acid in the cytoplasm. phosphoglycerate mutase (No1), encoded by YOR283W.
- 2-phospho-D-glyceric acid => pmet_r_0366 in the cytoplasm. enolase (arm), encoded by ERR2 or ENO1 or ENO2 or ERR3 or ERR1.
- pmet_r_0366 + 1.2077e-06 prot_P0CX11 => H2O + phosphoenolpyruvate in the cytoplasm. enolase (No1), encoded by ERR2.
- D-erythrose 4-phosphate + H2O + phosphoenolpyruvate => pmet_r_0042 in the cytoplasm. 3-deoxy-D-arabino-heptulosonate 7-phosphate synthetase (arm), encoded by ARO4 or ARO3.
- 2.2769e-06 prot_P32449 + pmet_r_0042 => 7-phospho-2-dehydro-3-deoxy-D-arabino-heptonic acid + phosphate in the cytoplasm. 3-deoxy-D-arabino-heptulosonate 7-phosphate synthetase (No1), encoded by ARO4.
- 7-phospho-2-dehydro-3-deoxy-D-arabino-heptonic acid + 8.9606e-07 prot_P08566 => 3-dehydroquinate + phosphate in the cytoplasm. 3-dehydroquinate synthase (No1), encoded by ARO1.
- 3-dehydroquinate + 8.9606e-07 prot_P08566 => 3-dehydroshikimate + H2O in the cytoplasm. 3-dehydroquinate dehydratase (No1), encoded by ARO1.
- 3-dehydroshikimate + H+ + NADPH + 2.898e-06 prot_P08566 => NADP(+) + shikimate in the cytoplasm. shikimate dehydrogenase (No1), encoded by ARO1.
- isocitrate + NADP(+) + 4.7646e-06 prot_P41939 => 2-oxoglutarate + carbon dioxide + NADPH in the cytoplasm. isocitrate dehydrogenase (NADP) (No1), encoded by IDP2.
- 2-oxoglutarate + L-aspartate + 8.6266e-07 prot_P23542 => L-glutamate + oxaloacetate in the cytoplasm. aspartate transaminase (No1), encoded by AAT2.
- 2-oxoadipic acid + L-glutamate => pmet_r_0018 in the cytoplasm. 2-aminoadipate transaminase (arm), encoded by YER152C or ARO8 or BNA3.
- pmet_r_0018 + 1.8038e-07 prot_P10356 => 2-oxoglutarate + L-2-aminoadipate in the cytoplasm. 2-aminoadipate transaminase (No1), encoded by YER152C.
- 2-oxoglutarate + H+ + L-glutamine + NADH + 3.9683e-06 prot_Q12680 => 2 L-glutamate + NAD in the cytoplasm. glutamate synthase (NADH2) (No1), encoded by GLT1.
- H+ + L-glutamate + 4.6874e-06 prot_Q04792 => carbon dioxide + gamma-aminobutyrate in the cytoplasm. glutamate decarboxylase (No1), encoded by GAD1.
- ATP + L-glutamate + tRNA(Glu) + 0.00019984 prot_P46655 => AMP + diphosphate + Glu-tRNA(Glu) in the cytoplasm. glutamyl-tRNA synthetase (No1), encoded by GUS1.
- 3-(imidazol-4-yl)-2-oxopropyl dihydrogen phosphate + L-glutamate + 8.9606e-08 prot_P07172 => 2-oxoglutarate + L-histidinol phosphate in the cytoplasm. histidinol-phosphate transaminase (No1), encoded by HIS5.
- 2-oxoglutarate + L-isoleucine + 2.584e-07 prot_P47176 => (S)-3-methyl-2-oxopentanoate + L-glutamate in the cytoplasm. isoleucine transaminase (No1), encoded by BAT2.
- (S)-3-methyl-2-oxopentanoate + H+ => pmet_r_0064 in the cytoplasm. 3-methyl-2-oxopentanoate decarboxylase (arm), encoded by THI3 or PDC6 or PDC1 or PDC5.
- pmet_r_0064 + 4.8733e-07 prot_Q07471 => 2-methylbutanal + carbon dioxide in the cytoplasm. 3-methyl-2-oxopentanoate decarboxylase (No1), encoded by THI3.
- 2-methylbutanal + H+ + NADH => pmet_r_0166 in the cytoplasm. aldehyde dehydrogenase (2-methylbutanol, NAD) (arm), encoded by ADH5 or SFA1 or ADH1.
- pmet_r_0166 + 3.1281e-05 prot_P38113 => 2-methylbutanol + NAD in the cytoplasm. aldehyde dehydrogenase (2-methylbutanol, NAD) (No1), encoded by ADH5.
- pmet_r_0166 + 8.0515e-06 prot_P32771 => 2-methylbutanol + NAD in the cytoplasm. aldehyde dehydrogenase (2-methylbutanol, NAD) (No2), encoded by SFA1.
- pmet_r_0166 + 3.0864e-07 prot_P00330 => 2-methylbutanol + NAD in the cytoplasm. aldehyde dehydrogenase (2-methylbutanol, NAD) (No3), encoded by ADH1.
- 2-methylbutanal + H+ + NADPH => pmet_r_0168 in the cytoplasm. aldehyde dehydrogenase (2-methylbutanol, NADP) (arm), encoded by ADH7 or YPR1 or ADH6.
- pmet_r_0168 + 4.2735e-05 prot_P25377 => 2-methylbutanol + NADP(+) in the cytoplasm. aldehyde dehydrogenase (2-methylbutanol, NADP) (No1), encoded by ADH7.
- NADP(+) + prephenate + 1.0562e-05 prot_P20049 => 3-(4-hydroxyphenyl)pyruvate + carbon dioxide + NADPH in the cytoplasm. prephenate dehydrogenase (NADP) (No1), encoded by TYR1.
- 3-(4-hydroxyphenyl)pyruvate + L-glutamate + 2.3148e-07 prot_P53090 => 2-oxoglutarate + L-tyrosine in the cytoplasm. tyrosine transaminase (No1), encoded by ARO8.
- 2-oxoglutarate + erythro-4-hydroxy-L-glutamic acid + 8.6266e-07 prot_P23542 => 4-hydroxy-2-oxoglutarate + L-glutamate in the cytoplasm. L-erythro-4-hydroxyglutamate:2-oxoglutarate aminotransferase (No1), encoded by AAT2.
- H+ + L-allysine + L-glutamate + NADPH + 8.4748e-07 prot_P38999 => H2O + L-saccharopine + NADP(+) in the cytoplasm. saccharopine dehydrogenase (NADP, L-glutamate forming) (No1), encoded by LYS9.
- H2O + L-saccharopine + NAD + 1.4775e-05 prot_P38998 => 2-oxoglutarate + H+ + L-lysine + NADH in the cytoplasm. saccharopine dehydrogenase (NAD, L-lysine forming) (No1), encoded by LYS1.
- 2-oxoglutarate + L-leucine + 3.0933e-07 prot_P47176 => 4-methyl-2-oxopentanoate + L-glutamate in the cytoplasm. leucine transaminase (No1), encoded by BAT2.
- 4-methyl-2-oxopentanoate + L-glutamate + 2.584e-07 prot_P47176 => 2-oxoglutarate + L-leucine in the cytoplasm. leucine transaminase (reversible) (No1), encoded by BAT2.
- 2-oxoglutarate + ornithine + 2.8534e-06 prot_P07991 => L-glutamate + L-glutamic 5-semialdehyde in the cytoplasm. ornithine transaminase (No1), encoded by CAR2.
- L-glutamate + oxaloacetate + 4.8393e-07 prot_P23542 => 2-oxoglutarate + L-aspartate in the cytoplasm. aspartate transaminase (reversible) (No1), encoded by AAT2.
- 2-oxoglutarate + L-phenylalanine + 2.3148e-07 prot_P53090 => keto-phenylpyruvate + L-glutamate in the cytoplasm. phenylalanine transaminase (No1), encoded by ARO8.
- keto-phenylpyruvate + L-tryptophan + 7.9365e-07 prot_P38840 => indole-3-pyruvate + L-phenylalanine in the cytoplasm. tryptophan transaminase (No1), encoded by ARO9.
- H+ + indole-3-pyruvate => pmet_r_0567 in the cytoplasm. indole-3-pyruvate decarboxylase (arm), encoded by PDC6 or PDC1 or PDC5.
- 4.4803e-06 prot_P26263 + pmet_r_0567 => carbon dioxide + indol-3-ylacetaldehyde in the cytoplasm. indole-3-pyruvate decarboxylase (No1), encoded by PDC6.
- H+ + indol-3-ylacetaldehyde + NADH => pmet_r_0186 in the cytoplasm. aldehyde dehydrogenase (tryptophol, NAD) (arm), encoded by ADH5 or SFA1 or ADH1.
- 3.1281e-05 prot_P38113 + pmet_r_0186 => NAD + tryptophol in the cytoplasm. aldehyde dehydrogenase (tryptophol, NAD) (No1), encoded by ADH5.
- 8.0515e-06 prot_P32771 + pmet_r_0186 => NAD + tryptophol in the cytoplasm. aldehyde dehydrogenase (tryptophol, NAD) (No2), encoded by SFA1.
- 3.0864e-07 prot_P00330 + pmet_r_0186 => NAD + tryptophol in the cytoplasm. aldehyde dehydrogenase (tryptophol, NAD) (No3), encoded by ADH1.
- 1.91571e-06 prot_P06169 + pmet_r_0567 => carbon dioxide + indol-3-ylacetaldehyde in the cytoplasm. indole-3-pyruvate decarboxylase (No2), encoded by PDC1.
- 4.4803e-06 prot_P16467 + pmet_r_0567 => carbon dioxide + indol-3-ylacetaldehyde in the cytoplasm. indole-3-pyruvate decarboxylase (No3), encoded by PDC5.
- L-phenylalanine + pyruvate + 2.3148e-07 prot_P38840 => keto-phenylpyruvate + L-alanine in the cytoplasm. phenylalanine transaminase (No1), encoded by ARO9.
- keto-phenylpyruvate + L-glutamate + 2.3148e-07 prot_P53090 => 2-oxoglutarate + L-phenylalanine in the cytoplasm. phenylalanine transaminase (reversible) (No1), encoded by ARO8.
- 2-oxoglutarate + L-tryptophan + 7.9365e-07 prot_P53090 => indole-3-pyruvate + L-glutamate in the cytoplasm. tryptophan transaminase (No1), encoded by ARO8.
- (S)-3-methyl-2-oxopentanoate + L-glutamate + 2.584e-07 prot_P47176 => 2-oxoglutarate + L-isoleucine in the cytoplasm. isoleucine transaminase (reversible) (No1), encoded by BAT2.
- 2-oxoglutarate + L-valine + 2.2474e-07 prot_P47176 => 3-methyl-2-oxobutanoate + L-glutamate in the cytoplasm. valine transaminase (No1), encoded by BAT2.
- 3-methyl-2-oxobutanoate + H+ => pmet_r_0062 in the cytoplasm. 3-methyl-2-oxobutanoate decarboxylase (arm), encoded by PDC6 or PDC1 or PDC5.
- pmet_r_0062 + 4.4803e-06 prot_P26263 => carbon dioxide + isobutyraldehyde in the cytoplasm. 3-methyl-2-oxobutanoate decarboxylase (No1), encoded by PDC6.
- H+ + isobutyraldehyde + NADH => pmet_r_0182 in the cytoplasm. aldehyde dehydrogenase (isobutyl alcohol, NAD) (arm), encoded by ADH5 or SFA1 or ADH1.
- 3.1281e-05 prot_P38113 + pmet_r_0182 => isobutanol + NAD in the cytoplasm. aldehyde dehydrogenase (isobutyl alcohol, NAD) (No1), encoded by ADH5.
- 8.0515e-06 prot_P32771 + pmet_r_0182 => isobutanol + NAD in the cytoplasm. aldehyde dehydrogenase (isobutyl alcohol, NAD) (No2), encoded by SFA1.
- 3.0864e-07 prot_P00330 + pmet_r_0182 => isobutanol + NAD in the cytoplasm. aldehyde dehydrogenase (isobutyl alcohol, NAD) (No3), encoded by ADH1.
- H+ + isobutyraldehyde + NADPH => pmet_r_0184 in the cytoplasm. aldehyde dehydrogenase (isobutyl alcohol, NADP) (arm), encoded by ADH7 or ADH6.
- 4.2735e-05 prot_P25377 + pmet_r_0184 => isobutanol + NADP(+) in the cytoplasm. aldehyde dehydrogenase (isobutyl alcohol, NADP) (No1), encoded by ADH7.
- 3.0864e-07 prot_Q04894 + pmet_r_0184 => isobutanol + NADP(+) in the cytoplasm. aldehyde dehydrogenase (isobutyl alcohol, NADP) (No2), encoded by ADH6.
- pmet_r_0062 + 4.4803e-06 prot_P06169 => carbon dioxide + isobutyraldehyde in the cytoplasm. 3-methyl-2-oxobutanoate decarboxylase (No2), encoded by PDC1.
- pmet_r_0062 + 4.4803e-06 prot_P16467 => carbon dioxide + isobutyraldehyde in the cytoplasm. 3-methyl-2-oxobutanoate decarboxylase (No3), encoded by PDC5.
- 3-methyl-2-oxobutanoate + L-glutamate + 2.584e-07 prot_P47176 => 2-oxoglutarate + L-valine in the cytoplasm. valine transaminase (reversible) (No1), encoded by BAT2.
- 2-oxoglutarate + L-2-aminoadipate => pmet_r_0018_REV in the cytoplasm. 2-aminoadipate transaminase (reversible) (arm), encoded by YER152C or ARO8 or BNA3.
- 9.992e-07 prot_P10356 + pmet_r_0018_REV => 2-oxoadipic acid + L-glutamate in the cytoplasm. 2-aminoadipate transaminase (reversible) (No1), encoded by YER152C.
- 9.992e-07 prot_P53090 + pmet_r_0018_REV => 2-oxoadipic acid + L-glutamate in the cytoplasm. 2-aminoadipate transaminase (reversible) (No2), encoded by ARO8.
- 3.6216e-05 prot_P47039 + pmet_r_0018_REV => 2-oxoadipic acid + L-glutamate in the cytoplasm. 2-aminoadipate transaminase (reversible) (No3), encoded by BNA3.
- 2-oxoglutarate + carbon dioxide + NADPH + 3.858e-06 prot_P41939 => isocitrate + NADP(+) in the cytoplasm. isocitrate dehydrogenase (NADP) (reversible) (No1), encoded by IDP2.
- isocitrate + 2.1044e-05 prot_P28240 => glyoxylate + succinate in the cytoplasm. isocitrate lyase (No1), encoded by ICL1.
- glyoxylate + L-alanine + 2.1204e-06 prot_P43567 => L-glycine + pyruvate in the cytoplasm. alanine glyoxylate aminotransferase (No1), encoded by AGX1.
- 5-phosphoribosylamine + ATP + L-glycine + 3.9683e-05 prot_P07244 => 5-phospho-ribosyl-glycineamide + ADP + H+ + phosphate in the cytoplasm. phosphoribosylglycinamidine synthetase (No1), encoded by ADE57.
- 10-formyl-THF + 5-phospho-ribosyl-glycineamide + 3.7037e-05 prot_P04161 => 5'-phosphoribosyl-N-formylglycineamide + H+ + THF in the cytoplasm. glycinamide ribotide transformylase (No1), encoded by ADE8.
- 5'-phosphoribosyl-N-formylglycineamide + ATP + H2O + L-glutamine + 5.48158e-05 prot_P38972 => 5'-phosphoribosyl-N-formylglycineamidine + ADP + H+ + L-glutamate + phosphate in the cytoplasm. 5'-phosphoribosylformyl glycinamidine synthetase (No1), encoded by ADE6.
- 5'-phosphoribosyl-N-formylglycineamidine + ATP + 3.9683e-05 prot_P07244 => 5'-phosphoribosyl-5-aminoimidazole + ADP + H+ + phosphate in the cytoplasm. phopshoribosylaminoimidazole synthetase (No1), encoded by ADE57.
- 5'-phosphoribosyl-5-aminoimidazole + carbon dioxide + 6.9444e-06 prot_P21264 => H+ + phosphoribosyl-carboxy-aminoimidazole in the cytoplasm. phosphoribosylaminoimidazole-carboxylase (No1), encoded by ADE2.
- ATP + L-aspartate + phosphoribosyl-carboxy-aminoimidazole + 3.5879e-06 prot_P27616 => 5'-phosphoribosyl-4-(N-succinocarboxamide)-5-aminoimidazole + ADP + 2 H+ + phosphate in the cytoplasm. phosphoribosyl amino imidazolesuccinocarbozamide synthetase (No1), encoded by ADE1.
- 5'-phosphoribosyl-4-(N-succinocarboxamide)-5-aminoimidazole + 3.7037e-05 prot_Q05911 => AICAR + fumarate in the cytoplasm. adenylosuccinate lyase (AICAR) (No1), encoded by ADE13.
- 10-formyl-THF + AICAR => pmet_r_0912 in the cytoplasm. phosphoribosylaminoimidazolecarboxamide formyltransferase (arm), encoded by ADE16 or ADE17.
- 3.23e-05 prot_P54113 + pmet_r_0912 => phosphoribosyl-formamido-carboxamide + THF in the cytoplasm. phosphoribosylaminoimidazolecarboxamide formyltransferase (No1), encoded by ADE16.
- phosphoribosyl-formamido-carboxamide => pmet_r_0570 in the cytoplasm. inosine monophosphate cyclohydrolase (arm), encoded by ADE16 or ADE17.
- pmet_r_0570 + 3.23e-05 prot_P54113 => H2O + IMP in the cytoplasm. inosine monophosphate cyclohydrolase (No1), encoded by ADE16.
- H2O + IMP + NAD => pmet_r_0565 in the cytoplasm. IMP dehydrogenase (arm), encoded by IMD2 or IMD3 or IMD4.
- pmet_r_0565 + 0.00011292 prot_P38697 => H+ + NADH + xanthosine-5-phosphate in the cytoplasm. IMP dehydrogenase (No1), encoded by IMD2.
- pmet_r_0565 + 0.00011292 prot_P50095 => H+ + NADH + xanthosine-5-phosphate in the cytoplasm. IMP dehydrogenase (No2), encoded by IMD3.
- pmet_r_0565 + 0.00011292 prot_P50094 => H+ + NADH + xanthosine-5-phosphate in the cytoplasm. IMP dehydrogenase (No3), encoded by IMD4.
- H2O + IMP => pmet_r_0570_REV in the cytoplasm. inosine monophosphate cyclohydrolase (reversible) (arm), encoded by ADE16 or ADE17.
- 3.23e-05 prot_P54113 + pmet_r_0570_REV => phosphoribosyl-formamido-carboxamide in the cytoplasm. inosine monophosphate cyclohydrolase (reversible) (No1), encoded by ADE16.
- phosphoribosyl-formamido-carboxamide + THF => pmet_r_0912_REV in the cytoplasm. phosphoribosylaminoimidazolecarboxamide formyltransferase (reversible) (arm), encoded by ADE16 or ADE17.
- 3.23e-05 prot_P54113 + pmet_r_0912_REV => 10-formyl-THF + AICAR in the cytoplasm. phosphoribosylaminoimidazolecarboxamide formyltransferase (reversible) (No1), encoded by ADE16.
- 3.23e-05 prot_P38009 + pmet_r_0912_REV => 10-formyl-THF + AICAR in the cytoplasm. phosphoribosylaminoimidazolecarboxamide formyltransferase (reversible) (No2), encoded by ADE17.
- 3.23e-05 prot_P38009 + pmet_r_0570_REV => phosphoribosyl-formamido-carboxamide in the cytoplasm. inosine monophosphate cyclohydrolase (reversible) (No2), encoded by ADE17.
- pmet_r_0570 + 3.23e-05 prot_P38009 => H2O + IMP in the cytoplasm. inosine monophosphate cyclohydrolase (No2), encoded by ADE17.
- L-serine + THF + 1.8519e-05 prot_P37291 => 5,10-methylenetetrahydrofolate + H2O + L-glycine in the cytoplasm. glycine hydroxymethyltransferase (No1), encoded by SHM2.
- 5,10-methylenetetrahydrofolate + H2O + L-glycine + 1.7581e-05 prot_P37291 => L-serine + THF in the cytoplasm. glycine hydroxymethyltransferase (reversible) (No1), encoded by SHM2.
- L-serine + 6.9444e-05 prot_P25379 => ammonium + pyruvate in the cytoplasm. L-serine deaminase (No1), encoded by CHA1.
- H+ + pyruvate => pmet_r_0959 in the cytoplasm. pyruvate decarboxylase (arm), encoded by PDC6 or PDC1 or PDC5.
- 4.4803e-06 prot_P26263 + pmet_r_0959 => acetaldehyde + carbon dioxide in the cytoplasm. pyruvate decarboxylase (No1), encoded by PDC6.
- 2 acetaldehyde => pmet_r_0095 in the cytoplasm. acetaldehyde condensation (arm), encoded by PDC6 or PDC1 or PDC5.
- 4.4803e-06 prot_P26263 + pmet_r_0095 => (R)-acetoin in the cytoplasm. acetaldehyde condensation (No1), encoded by PDC6.
- 4.4803e-06 prot_P06169 + pmet_r_0095 => (R)-acetoin in the cytoplasm. acetaldehyde condensation (No2), encoded by PDC1.
- 4.4803e-06 prot_P16467 + pmet_r_0095 => (R)-acetoin in the cytoplasm. acetaldehyde condensation (No3), encoded by PDC5.
- acetaldehyde + H+ + pyruvate => pmet_r_0960 in the cytoplasm. pyruvate decarboxylase (acetoin-forming) (arm), encoded by PDC6 or PDC1 or PDC5.
- 4.4803e-06 prot_P26263 + pmet_r_0960 => (R)-acetoin + carbon dioxide in the cytoplasm. pyruvate decarboxylase (acetoin-forming) (No1), encoded by PDC6.
- 1.91571e-06 prot_P06169 + pmet_r_0960 => (R)-acetoin + carbon dioxide in the cytoplasm. pyruvate decarboxylase (acetoin-forming) (No2), encoded by PDC1.
- 4.4803e-06 prot_P16467 + pmet_r_0960 => (R)-acetoin + carbon dioxide in the cytoplasm. pyruvate decarboxylase (acetoin-forming) (No3), encoded by PDC5.
- acetaldehyde + H+ + NADH => pmet_r_2115 in the cytoplasm. alcohol dehydrogenase, (acetaldehyde to ethanol) (arm), encoded by ADH5 or ADH1.
- 9.8155e-07 prot_P38113 + pmet_r_2115 => ethanol + NAD in the cytoplasm. alcohol dehydrogenase, (acetaldehyde to ethanol) (No1), encoded by ADH5.
- ethanol + NAD + 1.9425e-06 prot_P00331 => acetaldehyde + H+ + NADH in the cytoplasm. alcohol dehydrogenase (ethanol to acetaldehyde) (No1), encoded by ADH2.
- acetaldehyde + H2O + NAD => pmet_r_2116 in the cytoplasm. acetaldehyde dehydrogenase (arm), encoded by HFD1 or ALD2 or ALD5 or ALD4.
- 1.41e-05 prot_Q04458 + pmet_r_2116 => acetate + 2 H+ + NADH in the cytoplasm. acetaldehyde dehydrogenase (No1), encoded by HFD1.
- 8.7627e-06 prot_P47771 + pmet_r_2116 => acetate + 2 H+ + NADH in the cytoplasm. acetaldehyde dehydrogenase (No2), encoded by ALD2.
- 7.7375e-06 prot_P40047 + pmet_r_2116 => acetate + 2 H+ + NADH in the cytoplasm. acetaldehyde dehydrogenase (No3), encoded by ALD5.
- 7.7375e-06 prot_P46367 + pmet_r_2116 => acetate + 2 H+ + NADH in the cytoplasm. acetaldehyde dehydrogenase (No4), encoded by ALD4.
- 3.0864e-07 prot_P00330 + pmet_r_2115 => ethanol + NAD in the cytoplasm. alcohol dehydrogenase, (acetaldehyde to ethanol) (No2), encoded by ADH1.
- 1.91571e-06 prot_P06169 + pmet_r_0959 => acetaldehyde + carbon dioxide in the cytoplasm. pyruvate decarboxylase (No2), encoded by PDC1.
- 4.4803e-06 prot_P16467 + pmet_r_0959 => acetaldehyde + carbon dioxide in the cytoplasm. pyruvate decarboxylase (No3), encoded by PDC5.
- L-tyrosine + pyruvate + 5.5556e-07 prot_P38840 => 3-(4-hydroxyphenyl)pyruvate + L-alanine in the cytoplasm. tyrosine transaminase (reversible) (No1), encoded by ARO9.
- 3-(4-hydroxyphenyl)pyruvate + L-alanine + 1.8038e-07 prot_P38840 => L-tyrosine + pyruvate in the cytoplasm. tyrosine transaminase (No1), encoded by ARO9.
- 2-oxoglutarate + L-tyrosine + 5.5556e-07 prot_P53090 => 3-(4-hydroxyphenyl)pyruvate + L-glutamate in the cytoplasm. tyrosine transaminase (reversible) (No1), encoded by ARO8.
- keto-phenylpyruvate + L-alanine + 1.8038e-07 prot_P38840 => L-phenylalanine + pyruvate in the cytoplasm. phenylalanine transaminase (reversible) (No1), encoded by ARO9.
- 3.23e-05 prot_P38009 + pmet_r_0912 => phosphoribosyl-formamido-carboxamide + THF in the cytoplasm. phosphoribosylaminoimidazolecarboxamide formyltransferase (No2), encoded by ADE17.
- fumarate + H2O + 2.6838e-07 prot_P08417 => (S)-malate in the cytoplasm. fumarase, cytoplasmic (No1), encoded by FUM1.
- (S)-malate + NAD + 1.5432e-05 prot_P22133 => H+ + NADH + oxaloacetate in the cytoplasm. malate dehydrogenase, cytoplasmic (No1), encoded by MDH2.
- ATP + oxaloacetate + 4.4803e-06 prot_P10963 => ADP + carbon dioxide + phosphoenolpyruvate in the cytoplasm. phosphoenolpyruvate carboxykinase (No1), encoded by PCK1.
- 3-phosphoshikimic acid + phosphoenolpyruvate + 8.2672e-06 prot_P08566 => 5-O-(1-carboxyvinyl)-3-phosphoshikimic acid + phosphate in the cytoplasm. 3-phosphoshikimate 1-carboxyvinyltransferase (No1), encoded by ARO1.
- 5-O-(1-carboxyvinyl)-3-phosphoshikimic acid + 0.00031928 prot_P28777 => chorismate + phosphate in the cytoplasm. chorismate synthase (No1), encoded by ARO2.
- chorismate + L-glutamine + 0.00047893 prot_P00899 + 0.00047893 prot_P00937 => anthranilate + H+ + L-glutamate + pyruvate in the cytoplasm. anthranilate synthase (No1), encoded by TRP2 and TRP3.
- chorismate + 7.6947e-07 prot_P32178 => prephenate in the cytoplasm. chorismate mutase (No1), encoded by ARO7.
- H+ + prephenate + 1.4378e-07 prot_P32452 => carbon dioxide + H2O + keto-phenylpyruvate in the cytoplasm. prephenate dehydratase (No1), encoded by PHA2.
- ADP + H+ + phosphoenolpyruvate => pmet_r_0962 in the cytoplasm. pyruvate kinase (arm), encoded by CDC19 or PYK2.
- pmet_r_0962 + 1.1973e-06 prot_P00549 => ATP + pyruvate in the cytoplasm. pyruvate kinase (No1), encoded by CDC19.
- pmet_r_0962 + 1.1973e-06 prot_P52489 => ATP + pyruvate in the cytoplasm. pyruvate kinase (No2), encoded by PYK2.
- H2O + phosphoenolpyruvate => pmet_r_0366_REV in the cytoplasm. enolase (reversible) (arm), encoded by ERR2 or ENO1 or ENO2 or ERR3 or ERR1.
- 8.1531e-06 prot_P0CX11 + pmet_r_0366_REV => 2-phospho-D-glyceric acid in the cytoplasm. enolase (reversible) (No1), encoded by ERR2.
- 2-phospho-D-glyceric acid => pmet_r_0893_REV in the cytoplasm. phosphoglycerate mutase (reversible) (arm), encoded by YOR283W or GPM1.
- 3.3347e-07 prot_Q12040 + pmet_r_0893_REV => 3-phosphonato-D-glycerate(3-) in the cytoplasm. phosphoglycerate mutase (reversible) (No1), encoded by YOR283W.
- 3-phosphonato-D-glycerate(3-) + ATP + 5.1757e-07 prot_P00560 => 1,3-bisphospho-D-glycerate + ADP in the cytoplasm. phosphoglycerate kinase (reversible) (No1), encoded by PGK1.
- 1,3-bisphospho-D-glycerate + H+ + NADH => pmet_r_0486_REV in the cytoplasm. glyceraldehyde-3-phosphate dehydrogenase (reversible) (arm), encoded by TDH3 or TDH1 or TDH2.
- 3.0525e-05 prot_P00359 + pmet_r_0486_REV => glyceraldehyde 3-phosphate + NAD + phosphate in the cytoplasm. glyceraldehyde-3-phosphate dehydrogenase (reversible) (No1), encoded by TDH3.
- glyceraldehyde 3-phosphate + sedoheptulose 7-phosphate => pmet_r_1048 in the cytoplasm. transaldolase (arm), encoded by NQM1 or TAL1.
- pmet_r_1048 + 2.1368e-05 prot_P53228 => D-erythrose 4-phosphate + D-fructose 6-phosphate in the cytoplasm. transaldolase (No1), encoded by NQM1.
- D-erythrose 4-phosphate + D-xylulose 5-phosphate => pmet_r_1050 in the cytoplasm. transketolase 2 (arm), encoded by TKL2 or TKL1.
- 4.0258e-06 prot_P33315 + pmet_r_1050 => D-fructose 6-phosphate + glyceraldehyde 3-phosphate in the cytoplasm. transketolase 2 (No1), encoded by TKL2.
- ATP + D-fructose 6-phosphate => pmet_r_0886 in the cytoplasm. phosphofructokinase (arm), encoded by PFK2 or (PFK1 and PFK2).
- pmet_r_0886 + 7.7809e-07 prot_P16862 => ADP + D-fructose 1,6-bisphosphate + H+ in the cytoplasm. phosphofructokinase (No1), encoded by PFK2.
- D-fructose 1,6-bisphosphate + H2O + 3.9853e-06 prot_P09201 => D-fructose 6-phosphate + phosphate in the cytoplasm. fructose-bisphosphatase (No1), encoded by FBP1.
- D-fructose 6-phosphate + 4.0552e-07 prot_P12709 => D-glucose 6-phosphate in the cytoplasm. glucose-6-phosphate isomerase (reversible) (No1), encoded by PGI1.
- D-glucose 6-phosphate + 4.0552e-07 prot_P12709 => D-fructose 6-phosphate in the cytoplasm. glucose-6-phosphate isomerase (No1), encoded by PGI1.
- D-fructose 6-phosphate + 1.9701e-06 prot_P29952 => D-mannose 6-phosphate in the cytoplasm. mannose-6-phosphate isomerase (reversible) (No1), encoded by PMI40.
- D-mannose 6-phosphate + 1.3889e-05 prot_P29952 => D-fructose 6-phosphate in the cytoplasm. mannose-6-phosphate isomerase (No1), encoded by PMI40.
- D-erythrose 4-phosphate + D-fructose 6-phosphate => pmet_r_1048_REV in the cytoplasm. transaldolase (reversible) (arm), encoded by NQM1 or TAL1.
- 1.213e-05 prot_P53228 + pmet_r_1048_REV => glyceraldehyde 3-phosphate + sedoheptulose 7-phosphate in the cytoplasm. transaldolase (reversible) (No1), encoded by NQM1.
- dihydroxyacetone phosphate + glyceraldehyde 3-phosphate + 8.547e-06 prot_P14540 => D-fructose 1,6-bisphosphate in the cytoplasm. fructose-bisphosphate aldolase (reversible) (No1), encoded by FBA1.
- D-fructose 1,6-bisphosphate + 8.547e-06 prot_P14540 => dihydroxyacetone phosphate + glyceraldehyde 3-phosphate in the cytoplasm. fructose-bisphosphate aldolase (No1), encoded by FBA1.
- dihydroxyacetone phosphate + H+ + NADH => pmet_r_0491 in the cytoplasm. glycerol-3-phosphate dehydrogenase (NAD) (arm), encoded by GPD1 or GPD2.
- pmet_r_0491 + 2.4582e-06 prot_Q00055 => glycerol 3-phosphate + NAD in the cytoplasm. glycerol-3-phosphate dehydrogenase (NAD) (No1), encoded by GPD1.
- pmet_r_0491 + 2.4582e-06 prot_P41911 => glycerol 3-phosphate + NAD in the cytoplasm. glycerol-3-phosphate dehydrogenase (NAD) (No2), encoded by GPD2.
- dihydroxyacetone phosphate + 3.2067e-08 prot_P00942 => glyceraldehyde 3-phosphate in the cytoplasm. triose-phosphate isomerase (No1), encoded by TPI1.
- glyceraldehyde 3-phosphate + sedoheptulose 7-phosphate => pmet_r_1049_REV in the cytoplasm. transketolase 1 (reversible) (arm), encoded by TKL2 or TKL1.
- 4.0258e-06 prot_P33315 + pmet_r_1049_REV => D-xylulose 5-phosphate + ribose-5-phosphate in the cytoplasm. transketolase 1 (reversible) (No1), encoded by TKL2.
- D-xylulose 5-phosphate + ribose-5-phosphate => pmet_r_1049 in the cytoplasm. transketolase 1 (arm), encoded by TKL2 or TKL1.
- pmet_r_1049 + 4.0258e-06 prot_P33315 => glyceraldehyde 3-phosphate + sedoheptulose 7-phosphate in the cytoplasm. transketolase 1 (No1), encoded by TKL2.
- D-fructose 6-phosphate + glyceraldehyde 3-phosphate => pmet_r_1050_REV in the cytoplasm. transketolase 2 (reversible) (arm), encoded by TKL2 or TKL1.
- 4.0258e-06 prot_P33315 + pmet_r_1050_REV => D-erythrose 4-phosphate + D-xylulose 5-phosphate in the cytoplasm. transketolase 2 (reversible) (No1), encoded by TKL2.
- D-erythrose 4-phosphate + dihydroxyacetone phosphate => sedoheptulose 1,7-bisphosphate in the cytoplasm. sedoheptulose 1,7-bisphosphate D-glyceraldehyde-3-phosphate-lyase (reversible) (No1), encoded by FBA1.
- sedoheptulose 1,7-bisphosphate => D-erythrose 4-phosphate + dihydroxyacetone phosphate in the cytoplasm. sedoheptulose 1,7-bisphosphate D-glyceraldehyde-3-phosphate-lyase (No1), encoded by FBA1.
- D-glyceraldehyde + dihydroxyacetone phosphate => D-fructose 1-phosphate in the cytoplasm. D-fructose 1-phosphate D-glyceraldehyde-3-phosphate-lyase (reversible) (No1), encoded by FBA1.
- D-fructose 1-phosphate => D-glyceraldehyde + dihydroxyacetone phosphate in the cytoplasm. D-fructose 1-phosphate D-glyceraldehyde-3-phosphate-lyase (No1), encoded by FBA1.
- H2O + sedoheptulose 1,7-bisphosphate + 6.6138e-05 prot_P36136 => phosphate + sedoheptulose 7-phosphate in the cytoplasm. sedoheptulose bisphosphatase (No1), encoded by SHB17.
- ATP + sedoheptulose 7-phosphate => pmet_r_0887 in the cytoplasm. phosphofructokinase (s7p) (arm), encoded by PFK2 or (PFK1 and PFK2).
- 7.7809e-07 prot_P16862 + pmet_r_0887 => ADP + H+ + sedoheptulose 1,7-bisphosphate in the cytoplasm. phosphofructokinase (s7p) (No1), encoded by PFK2.
- 4.3268e-07 prot_P16862 + 4.3268e-07 prot_P16861 + pmet_r_0887 => ADP + H+ + sedoheptulose 1,7-bisphosphate in the cytoplasm. phosphofructokinase (s7p) (No2), encoded by PFK1 and PFK2.
- D-xylulose 5-phosphate + 2.4474e-06 prot_P46969 => D-ribulose 5-phosphate in the cytoplasm. ribulose 5-phosphate 3-epimerase (reversible) (No1), encoded by RPE1.
- D-ribulose 5-phosphate + 2.4474e-06 prot_P46969 => D-xylulose 5-phosphate in the cytoplasm. ribulose 5-phosphate 3-epimerase (No1), encoded by RPE1.
- 4.0258e-06 prot_P23254 + pmet_r_1050_REV => D-erythrose 4-phosphate + D-xylulose 5-phosphate in the cytoplasm. transketolase 2 (reversible) (No2), encoded by TKL1.
- glyceraldehyde 3-phosphate + 3.2067e-08 prot_P00942 => dihydroxyacetone phosphate in the cytoplasm. triose-phosphate isomerase (reversible) (No1), encoded by TPI1.
- pmet_r_1049 + 4.0258e-06 prot_P23254 => glyceraldehyde 3-phosphate + sedoheptulose 7-phosphate in the cytoplasm. transketolase 1 (No2), encoded by TKL1.
- ribose-5-phosphate => pmet_r_0907_REV in the cytoplasm. phosphopentomutase (reversible) (arm), encoded by PGM1 or PGM2 or PRM15.
- 1.292e-06 prot_P33401 + pmet_r_0907_REV => alpha-D-ribose 1-phosphate(2-) in the cytoplasm. phosphopentomutase (reversible) (No1), encoded by PGM1.
- alpha-D-ribose 1-phosphate(2-) => pmet_r_0907 in the cytoplasm. phosphopentomutase (arm), encoded by PGM1 or PGM2 or PRM15.
- 1.292e-06 prot_P33401 + pmet_r_0907 => ribose-5-phosphate in the cytoplasm. phosphopentomutase (No1), encoded by PGM1.
- ribose-5-phosphate + 2.8935e-05 prot_Q12189 => D-ribulose 5-phosphate in the cytoplasm. ribose-5-phosphate isomerase (reversible) (No1), encoded by RKI1.
- 1.292e-06 prot_P37012 + pmet_r_0907 => ribose-5-phosphate in the cytoplasm. phosphopentomutase (No2), encoded by PGM2.
- pmet_r_0907 + 1.6057e-06 prot_Q03262 => ribose-5-phosphate in the cytoplasm. phosphopentomutase (No3), encoded by PRM15.
- alpha-D-ribose 1-phosphate(2-) + guanine + 1.7581e-06 prot_Q05788 => guanosine + phosphate in the cytoplasm. guanosine phosphorylase (reversible) (No1), encoded by PNP1.
- guanosine + phosphate + 4.7081e-06 prot_Q05788 => alpha-D-ribose 1-phosphate(2-) + guanine in the cytoplasm. guanosine phosphorylase (No1), encoded by PNP1.
- alpha-D-ribose 1-phosphate(2-) + hypoxanthine + 2.1872e-06 prot_Q05788 => inosine + phosphate in the cytoplasm. inosine phosphorylase (reversible) (No1), encoded by PNP1.
- inosine + phosphate + 2.3343e-06 prot_Q05788 => alpha-D-ribose 1-phosphate(2-) + hypoxanthine in the cytoplasm. inosine phosphorylase (No1), encoded by PNP1.
- hypoxanthine + PRPP + 0.00010684 prot_Q04178 => diphosphate + IMP in the cytoplasm. hypoxanthine phosphoribosyltransferase (Hypoxanthine) (No1), encoded by HPT1.
- guanine + PRPP + 3.6216e-06 prot_Q04178 => diphosphate + GMP in the cytoplasm. guanine phosphoribosyltransferase (No1), encoded by HPT1.
- 1.292e-06 prot_P37012 + pmet_r_0907_REV => alpha-D-ribose 1-phosphate(2-) in the cytoplasm. phosphopentomutase (reversible) (No2), encoded by PGM2.
- 1.6057e-06 prot_Q03262 + pmet_r_0907_REV => alpha-D-ribose 1-phosphate(2-) in the cytoplasm. phosphopentomutase (reversible) (No3), encoded by PRM15.
- 4.0258e-06 prot_P23254 + pmet_r_1049_REV => D-xylulose 5-phosphate + ribose-5-phosphate in the cytoplasm. transketolase 1 (reversible) (No2), encoded by TKL1.

Subsystem: Biosynthesis of secondary metabolites